A KEGG organism pathway
Organism: Streptomyces globosus (Prokaryotes > Bacteria > Actinomycetota > Streptomyces)
The steps and any description are KEGG's general ones. This genome's genes are matched to them by orthology.

Reactions
Succinate + Quinone => Fumarate + Hydroquinone. Quinone + Succinate <=> Hydroquinone + Fumarate (R02164, EC 1.3.5.1). Catalysed by succinate dehydrogenase flavoprotein subunit: C0216_03545, C0216_04475, C0216_12555; succinate dehydrogenase iron-sulfur subunit: C0216_03540, C0216_04470, C0216_12560; succinate dehydrogenase cytochrome b subunit: sdhC (C0216_03555), C0216_12550; succinate dehydrogenase membrane anchor subunit: C0216_03550.
Ubiquinone + NADH + H+ => Ubiquinol + NAD+. Ubiquinone + NADH + H+ + 4 H+ <=> Ubiquinol + NAD+ + 4 H+ (R11945, EC 7.1.1.2). Catalysed by NADH-quinone oxidoreductase subunit A: C0216_02475, C0216_02640; NADH-quinone oxidoreductase subunit B: C0216_02480, C0216_02645; NADH-quinone oxidoreductase subunit C: C0216_02485, C0216_02650; NADH-quinone oxidoreductase subunit D: C0216_01830, C0216_02490; NADH-quinone oxidoreductase subunit E: C0216_02495; NADH-quinone oxidoreductase subunit F: C0216_02500; NADH-quinone oxidoreductase subunit G: C0216_02505; NADH-quinone oxidoreductase subunit H: C0216_02510, C0216_02655; NADH-quinone oxidoreductase subunit I: C0216_02515, C0216_02660; NADH-quinone oxidoreductase subunit J: C0216_02520, C0216_02665; NADH-quinone oxidoreductase subunit K: C0216_02525, C0216_02670; NADH-quinone oxidoreductase subunit L: C0216_02530, C0216_02675; NADH-quinone oxidoreductase subunit M: C0216_02535, C0216_02680; NADH-quinone oxidoreductase subunit N: C0216_02540, C0216_02685.

Other genes on the map
C0216_08240: oxidoreductase [K03885; EC 1.6.5.9]
C0216_16285: NAD(P)/FAD-dependent oxidoreductase [K03885; EC 1.6.5.9]
C0216_27320: NAD(P)/FAD-dependent oxidoreductase [K03885; EC 1.6.5.9]
C0216_29425: NAD(P)/FAD-dependent oxidoreductase [K03885; EC 1.6.5.9]
C0216_32585: oxidoreductase [K03885; EC 1.6.5.9]
C0216_23770: ubiquinol-cytochrome C reductase [K03890; EC 7.1.1.8]
C0216_23765: ubiquinol-cytochrome c reductase cytochrome b subunit [K03891; EC 7.1.1.8]
C0216_23775: cystathionine beta-lyase [K03889; EC 7.1.1.8]
C0216_22725: protoheme IX farnesyltransferase [K02257; EC 2.5.1.141]
C0216_23795: cytochrome c oxidase subunit 4 [K27109; EC 7.1.1.9]
C0216_23780: heme-copper oxidase subunit III [K02276; EC 7.1.1.9]
ctaD (C0216_16610): cytochrome c oxidase subunit I [K02274; EC 7.1.1.9]
ctaD (C0216_23800): cytochrome c oxidase subunit I [K02274; EC 7.1.1.9]
coxB (C0216_23805): cytochrome c oxidase subunit II [K02275; EC 7.1.1.9]
C0216_22715: heme A synthase [K02259; EC 1.17.99.9]
C0216_16130: cytochrome ubiquinol oxidase subunit I [K00425; EC 7.1.1.7]
C0216_30245: cytochrome ubiquinol oxidase subunit I [K00425; EC 7.1.1.7]
C0216_16135: cytochrome d ubiquinol oxidase subunit II [K00426; EC 7.1.1.7]
cydB (C0216_30240): cytochrome d ubiquinol oxidase subunit II [K00426; EC 7.1.1.7]
C0216_05680: F0F1 ATP synthase subunit alpha [K02111; EC 7.1.2.2, 7.2.2.1]
atpD (C0216_05690): F0F1 ATP synthase subunit beta [K02112; EC 7.1.2.2, 7.2.2.1]
C0216_05685: F0F1 ATP synthase subunit gamma [K02115]
C0216_05675: F0F1 ATP synthase subunit delta [K02113]
C0216_05695: F0F1 ATP synthase subunit epsilon [K02114]
atpB (C0216_05660): ATP synthase F0 subunit A [K02108]
C0216_05670: F0F1 ATP synthase subunit B [K02109]
C0216_05665: F0F1 ATP synthase subunit C [K02110]
C0216_01725: inorganic pyrophosphatase [K01507; EC 3.6.1.1]
C0216_29230: RNA degradosome polyphosphate kinase [K00937; EC 2.7.4.1]
ppk2 (C0216_15045): polyphosphate kinase 2 [K22468; EC 2.7.4.34]

Name of this pathway: Oxidative phosphorylation - Streptomyces globosus
KEGG pathway sgz00190
Class: Metabolism > Energy metabolism

Modules complete in this genome
NADH:quinone oxidoreductase, prokaryotes (M00144)
Succinate dehydrogenase, prokaryotes (M00149)
Cytochrome bc1 complex respiratory unit (M00151)
Cytochrome c oxidase, prokaryotes (M00155)
F-type ATPase, prokaryotes and chloroplasts (M00157)
